Osmoregulated periplasmic glucan (OPG) biosynthesis in Chromohalobacter beijerinckii

Class: Glycan metabolism. Proteins placed by automatic annotation (unreviewed entries).

Other members. Genes: mdoD (BTW10_16250, A0A1Q8T913), opgH (BTW10_01225, A0A1Q8TH60), BTW10_01220 (A0A1Q8THF4)
